Protoporphyrin-IX biosynthesis in Tetrapyrgos nigripes

Class: Porphyrin-containing compound metabolism. Proteins placed by automatic annotation (unreviewed entries).

Sub-pathway: coproporphyrinogen-III from 5-aminolevulinate
Step 1 of 4: porphobilinogen synthase (EC 4.2.1.24). Genes: D9758_001952 (A0A8H5LVF9)
  2 5-aminolevulinate = porphobilinogen + 2 H2O + H(+) [RHEA:24064]
Step 4 of 4: uroporphyrinogen decarboxylase (EC 4.1.1.37). Genes: D9758_001375 (A0A8H5GRQ2)
  uroporphyrinogen III + 4 H(+) = coproporphyrinogen III + 4 CO2 [RHEA:19865]
Step 4 of 4: uroporphyrinogen decarboxylase (EC 4.1.1.37). Genes: D9758_008914 (A0A8H5CMP8)
  uroporphyrinogen III + 4 H(+) = coproporphyrinogen III + 4 CO2 [RHEA:19865]
  uroporphyrinogen I + 4 H(+) = coproporphyrinogen I + 4 CO2 [RHEA:31239]

Sub-pathway: protoporphyrin-IX from protoporphyrinogen-IX
Step 1 of 1: protoporphyrinogen oxidase (EC 1.3.3.4). Genes: D9758_002944 (A0A8H5LTP8)
  protoporphyrinogen IX + 3 O2 = protoporphyrin IX + 3 H2O2 [RHEA:25576]

Not placed at a step:
Other members. Genes: D9758_011604 (A0A8H5CNC8), D9758_007965 (A0A8H5D5C1), D9758_009476 (A0A8H5G139), D9758_001287 (A0A8H5LUN1)
